Organism: Micromonas commoda
Source: MapMan bin assignment (PLAZA 5.0)

Manganese cation transporter (1):
MCO01G783

Metal cation transporter (1):
MCO14G368

MapMan bin: Solute transport > carrier-mediated transport > CDF superfamily > CDF family
Identifier: 24.2.9.2
Parent bin: Solute transport > carrier-mediated transport > CDF superfamily
Child terms with annotated genes: Solute transport > carrier-mediated transport > CDF superfamily > CDF family > manganese cation transporter (Mn-CDF) (1); Solute transport > carrier-mediated transport > CDF superfamily > CDF family > metal cation transporter (1)
